Solute transport > carrier-mediated transport > DMT superfamily > CLT glutathione transporter
Cyanidioschyzon merolae, MapMan bin assignment (Mercator4 X4, Ensembl Plants 39)

Identifier: 24.2.1.3
Parent bin: Solute transport > carrier-mediated transport > DMT superfamily

Genes assigned to this bin (2):
- CYME_CMH097C (hypothetical protein)
- CYME_CMM254C (hypothetical protein)
